Organism: Castor canadensis. Proteins placed by automatic annotation (unreviewed entries).

Member: cholesterol 7alpha-monooxygenase (EC 1.14.14.23). Genes: Cyp7a1 (A0A8B7VUR5)
  cholesterol + reduced [NADPH--hemoprotein reductase] + O2 = 7alpha-hydroxycholesterol + oxidized [NADPH--hemoprotein reductase] + H2O + H(+) [RHEA:21812]

Pathway: bile acid biosynthesis (lipid metabolism) in Castor canadensis.
